Organism: Brevinema andersonii. Proteins placed by automatic annotation (unreviewed entries).

Sub-pathway: 5-phospho-alpha-D-ribose 1-diphosphate from D-ribose 5-phosphate (route I)
Step 1 of 1: ribose-phosphate diphosphokinase (EC 2.7.6.1). Genes: prs (SAMN02745150_01103, A0A1I1EGF0)
  D-ribose 5-phosphate + ATP = 5-phospho-alpha-D-ribose 1-diphosphate + AMP + H(+) [RHEA:15609]

Pathway: 5-phospho-alpha-D-ribose 1-diphosphate biosynthesis (metabolic intermediate biosynthesis) in Brevinema andersonii.
